Organism: Paracrocinitomix mangrovi GM2-3-6-6, genome GCF_019740355.2 (Bacteroidota); 5 of 5 orthologous groups of one pathway present.

- GcvP1, Glycine cleavage system protein P (pyridoxal-binding), N-terminal domain (COG0403; EC 1.4.4.2): K6119_RS11740 (WP_221831912.1, 958 aa)
- GcvP2, Glycine cleavage system protein P (pyridoxal-binding), C-terminal domain (COG1003; EC 1.4.4.2): K6119_RS11740 (WP_221831912.1, 958 aa)
- GcvT, Glycine cleavage system protein T (aminomethyltransferase) (COG0404; EC 2.1.2.10): K6119_RS04050 (WP_221835608.1, 365 aa)
- GcvH, Glycine cleavage system protein H (lipoate-binding) (COG0509): K6119_RS07780 (WP_221837749.1, 125 aa)
- Lpd, Dihydrolipoyl dehydrogenase (COG1249; EC 1.8.1.4): K6119_RS00205 (WP_221834574.1, 497 aa), K6119_RS00985 (WP_221834425.1, 463 aa), K6119_RS05920 (WP_221836586.1, 466 aa)

Pathway or system: Glycine cleavage.
